MapMan bin: Cell wall organisation > hemicellulose > xyloglucan > modification and degradation > xyloglucan O-acetyltransferase (AXY9)
Species: Cenchrus purpureus
Database: MapMan bin assignment (PLAZA 5.0)
Identifier: 21.2.1.2.1
Parent bin: Cell wall organisation > hemicellulose > xyloglucan > modification and degradation

Genes assigned to this bin (2):
- GWHGAORA028185
- GWHGAORA052982
